RNA polymerase in Mycobacterium tuberculosis H37Rv

Genome GCF_000195955.2 (Actinomycetota); 7 of 16 orthologous groups present.

- RpoA, DNA-directed RNA polymerase, alpha subunit/40 kD subunit (COG0202): Rv3457c (NP_217974.1, 347 aa)
- RpoB, DNA-directed RNA polymerase, beta subunit/140 kD subunit (COG0085): Rv0667 (NP_215181.1, 1172 aa)
- RpoC, DNA-directed RNA polymerase, beta' subunit/160 kD subunit (COG0086): Rv0668 (NP_215182.1, 1316 aa)
- RpoD, DNA-directed RNA polymerase, sigma subunit (sigma70/sigma32) (COG0568): Rv2703 (NP_217219.1, 528 aa), Rv2710 (NP_217226.1, 323 aa)
- RpoE, DNA-directed RNA polymerase specialized sigma subunit, sigma24 family (COG1595): Rv0182c (NP_214696.1, 370 aa), Rv0445c (NP_214959.1, 187 aa), Rv0735 (NP_215249.1, 177 aa), Rv1189 (NP_215705.1, 290 aa), Rv1221 (NP_215737.1, 257 aa), Rv2069 (NP_216585.1, 185 aa), Rv3223c (NP_217739.1, 216 aa), Rv3328c (NP_217845.1, 312 aa), Rv3414c (NP_217931.1, 212 aa), Rv3911 (NP_218428.1, 222 aa)
- RpoZ, DNA-directed RNA polymerase, subunit K/omega (COG1758): Rv1390 (NP_215906.1, 110 aa)
- FliA, DNA-directed RNA polymerase specialized sigma subunit (COG1191): Rv3286c (NP_217803.1, 261 aa)
Not found in this genome: RpoE (COG3343), RpoEps (COG5503), RpoF (COG1460), RpoN (COG1508), RPB5 (COG2012), RPB7 (COG1095), RPB9 (COG1594), RPB11 (COG1761), RPC10 (COG1996)
